DTDP-L-rhamnose biosynthesis in Youngiibacter fragilis 232.1

Class: Carbohydrate biosynthesis. Proteins placed by automatic annotation (unreviewed entries).

Member: dTDP-4-dehydrorhamnose 3,5-epimerase (EC 5.1.3.13). Genes: T472_0210540 (V7I487)
  dTDP-4-dehydro-6-deoxy-alpha-D-glucose = dTDP-4-dehydro-beta-L-rhamnose [RHEA:16969]
Other members. Genes: T472_0210585 (V7I6S7), T472_0204595 (V7I922)
